# Non-homologous end-joining - Sphingobium amiense
KEGG pathway sami03450
Organism: Sphingobium amiense (Prokaryotes > Bacteria > Alphaproteobacteria > Sphingobium)
The steps and any description are KEGG's general ones. This genome's genes are matched to them by orthology.
Class: Genetic Information Processing > Replication and repair

Genes
SAMIE_1029730: Ku protein [K10979]
SAMIE_1004600: DNA ligase D [K01971; EC 6.5.1.1]
SAMIE_1029740: DNA ligase D [K01971; EC 6.5.1.1]
